A KEGG organism pathway
Organism: Xanthomonas translucens pv. undulosa (Prokaryotes > Bacteria > other Gammaproteobacteria > Xanthomonas)
Projected from a reference pathway through KEGG orthologs, so not all of it need apply to this organism.

## Reaction sequence 1 (genes listed for only part of it)
1) GTP => 2,5-Diamino-6-(5-phospho-D-ribosylamino)pyrimidin-4(3H)-one. GTP + 4 H2O <=> Formate + 2,5-Diamino-6-(5-phospho-D-ribosylamino)pyrimidin-4(3H)-one + 2 Orthophosphate (R00425, EC 3.5.4.25). Catalysed by GTP cyclohydrolase II: FD63_02510.
2) 2,5-Diamino-6-(5-phospho-D-ribosylamino)pyrimidin-4(3H)-one => 5-Amino-6-(5'-phosphoribosylamino)uracil. 2,5-Diamino-6-(5-phospho-D-ribosylamino)pyrimidin-4(3H)-one + H2O <=> 5-Amino-6-(5'-phosphoribosylamino)uracil + Ammonia (R03459, EC 3.5.4.26). Catalysed by diaminohydroxyphosphoribosylaminopyrimidine deaminase / 5-amino-6-(5-phosphoribosylamino)uracil reductase: FD63_16155.
3) 5-Amino-6-(5'-phosphoribosylamino)uracil => 5-Amino-6-(5'-phospho-D-ribitylamino)uracil. 5-Amino-6-(5'-phospho-D-ribitylamino)uracil + NADP+ <=> 5-Amino-6-(5'-phosphoribosylamino)uracil + NADPH + H+ (R03458, EC 1.1.1.193). Catalysed by diaminohydroxyphosphoribosylaminopyrimidine deaminase / 5-amino-6-(5-phosphoribosylamino)uracil reductase: FD63_16155.
4) 5-Amino-6-(5'-phospho-D-ribitylamino)uracil => 5-Amino-6-(1-D-ribitylamino)uracil. 5-Amino-6-(5'-phospho-D-ribitylamino)uracil + H2O <=> 5-Amino-6-(1-D-ribitylamino)uracil + Orthophosphate (R07280, EC 3.1.3.104). Catalysed by FMN hydrolase / 5-amino-6-(5-phospho-D-ribitylamino)uracil phosphatase: FD63_18450.
5) New starting compound: D-Ribulose 5-phosphate => L-3,4-Dihydroxybutan-2-one 4-phosphate. Reaction R07281. No gene is listed for this step.
6) 5-Amino-6-(1-D-ribitylamino)uracil + L-3,4-Dihydroxybutan-2-one 4-phosphate => 6,7-Dimethyl-8-(D-ribityl)lumazine. 5-Amino-6-(1-D-ribitylamino)uracil + L-3,4-Dihydroxybutan-2-one 4-phosphate <=> 6,7-Dimethyl-8-(D-ribityl)lumazine + 2 H2O + Orthophosphate (R04457, EC 2.5.1.78). Catalysed by 6,7-dimethyl-8-ribityllumazine synthase: FD63_16140.
7) 6,7-Dimethyl-8-(D-ribityl)lumazine => Riboflavin. 2 6,7-Dimethyl-8-(D-ribityl)lumazine <=> Riboflavin + 5-Amino-6-(1-D-ribitylamino)uracil (R00066, EC 2.5.1.9). Catalysed by riboflavin synthase: FD63_16150.
8) Riboflavin => FMN. ATP + Riboflavin <=> ADP + FMN (R00549, EC 2.7.1.26). Catalysed by riboflavin kinase / FMN adenylyltransferase: FD63_05405.
9) FMN => FAD. ATP + FMN <=> Diphosphate + FAD (R00161, EC 2.7.7.2). Catalysed by riboflavin kinase / FMN adenylyltransferase: FD63_05405.

## Further reactions
  FMN => Riboflavin. FMN + H2O <=> Riboflavin + Orthophosphate (R00548, EC 3.1.3.102, 3.1.3.2). Catalysed by 4-phytase / acid phosphatase: FD63_15880, FD63_18170; acid phosphatase (class A): FD63_00410, FD63_00415; FMN hydrolase / 5-amino-6-(5-phospho-D-ribitylamino)uracil phosphatase: FD63_18450.
  Dimethylallyl diphosphate => Dimethylallyl phosphate. Dimethylallyl diphosphate + H2O <=> Dimethylallyl phosphate + Orthophosphate (R12896, EC 3.6.1.-). Catalysed by ADP-ribose diphosphatase: FD63_14215.

Name of this pathway: Riboflavin metabolism - Xanthomonas translucens pv. undulosa
KEGG pathway xtn00740
Class: Metabolism > Metabolism of cofactors and vitamins
